Organism: Azomonas macrocytogenes. Proteins placed by automatic annotation (unreviewed entries).

Sub-pathway: pyridoxine 5'-phosphate from D-erythrose 4-phosphate
Step 2 of 5: 4-phosphoerythronate dehydrogenase (EC 1.1.1.290). Genes: pdxB (FHR87_002034, A0A839T3G2)
  4-phospho-D-erythronate + NAD(+) = (R)-3-hydroxy-2-oxo-4-phosphooxybutanoate + NADH + H(+) [RHEA:18829]
Step 3 of 5: phosphoserine transaminase (EC 2.6.1.52). Genes: serC (FHR87_001995, A0A839T3L4)
  4-(phosphooxy)-L-threonine + 2-oxoglutarate = (R)-3-hydroxy-2-oxo-4-phosphooxybutanoate + L-glutamate [RHEA:16573]
  O-phospho-L-serine + 2-oxoglutarate = 3-phosphooxypyruvate + L-glutamate [RHEA:14329]
Step 4 of 5: 4-hydroxythreonine-4-phosphate dehydrogenase (EC 1.1.1.262). Genes: pdxA (FHR87_000447, A0A839SXK7)
  4-(phosphooxy)-L-threonine + NAD(+) = 3-amino-2-oxopropyl phosphate + CO2 + NADH [RHEA:32275]
Step 5 of 5: pyridoxine 5'-phosphate synthase (EC 2.6.99.2). Genes: pdxJ (FHR87_003176, A0A839T7C5)
  3-amino-2-oxopropyl phosphate + 1-deoxy-D-xylulose 5-phosphate = pyridoxine 5'-phosphate + phosphate + 2 H2O + H(+) [RHEA:15265]

Pathway: pyridoxine 5'-phosphate biosynthesis (cofactor biosynthesis) in Azomonas macrocytogenes.
